Pathway: Pinene, camphor and geraniol degradation - Brucella ceti TE28753-12
KEGG pathway bcee00907
Organism: Brucella ceti TE28753-12 (Prokaryotes > Bacteria > Alphaproteobacteria > Brucella)
The steps and any description are KEGG's general ones. This genome's genes are matched to them by orthology.
Only part of this genome's gene assignments is listed here.
Class: Metabolism > Metabolism of terpenoids and polyketides

Reactions
* 3-Hydroxy-3-(4-methylpent-3-en-1-yl)glutaryl-CoA => 7-Methyl-3-oxo-6-octenoyl-CoA. 3-Hydroxy-3-(4-methylpent-3-en-1-yl)glutaryl-CoA <=> 7-Methyl-3-oxo-6-octenoyl-CoA + Acetate (R08090, EC 4.1.3.4). Catalysed by hydroxymethylglutaryl-CoA lyase: V568_102195.
* (2E)-5-Methylhexa-2,4-dienoyl-CoA => 3-Hydroxy-5-methylhex-4-enoyl-CoA. (2E)-5-Methylhexa-2,4-dienoyl-CoA + H2O <=> 3-Hydroxy-5-methylhex-4-enoyl-CoA (R08093, EC 4.2.1.17). Catalysed by enoyl-CoA hydratase: V568_102214, V568_201146.
* cis-2-Methyl-5-isopropylhexa-2,5-dienoyl-CoA => 3-Hydroxy-2,6-dimethyl-5-methylene-heptanoyl-CoA. cis-2-Methyl-5-isopropylhexa-2,5-dienoyl-CoA + H2O <=> 3-Hydroxy-2,6-dimethyl-5-methylene-heptanoyl-CoA (R06411, EC 4.2.1.17). Catalysed by enoyl-CoA hydratase: V568_102214, V568_201146.
* trans-2-Methyl-5-isopropylhexa-2,5-dienoyl-CoA => 3-Hydroxy-2,6-dimethyl-5-methylene-heptanoyl-CoA. trans-2-Methyl-5-isopropylhexa-2,5-dienoyl-CoA + H2O <=> 3-Hydroxy-2,6-dimethyl-5-methylene-heptanoyl-CoA (R06412, EC 4.2.1.17). Catalysed by enoyl-CoA hydratase: V568_102214, V568_201146.
